MapMan bin: Multi-process regulation > calcium-dependent signalling > calcium sensor and kinase (CPK)
Species: Lactuca sativa
Database: MapMan bin assignment (PLAZA 5.0)
Identifier: 27.7.4
Parent bin: Multi-process regulation > calcium-dependent signalling

Genes assigned to this bin (33):
- Lsat_1_v5_gn_6_27140
- Lsat_1_v5_gn_4_71301
- Lsat_1_v5_gn_8_120901
- Lsat_1_v5_gn_4_144881
- Lsat_1_v5_gn_0_21020
- Lsat_1_v5_gn_3_110400
- Lsat_1_v5_gn_2_106341
- Lsat_1_v5_gn_8_29361
- Lsat_1_v5_gn_4_107261
- Lsat_1_v5_gn_7_16021
- Lsat_1_v5_gn_5_162241
- Lsat_1_v5_gn_2_101780
- Lsat_1_v5_gn_9_28600
- Lsat_1_v5_gn_7_110021
- Lsat_1_v5_gn_1_58540
- Lsat_1_v5_gn_5_3921
- Lsat_1_v5_gn_6_9921
- Lsat_1_v5_gn_8_101300
- Lsat_1_v5_gn_2_32020
- Lsat_1_v5_gn_9_94340
- Lsat_1_v5_gn_2_51220
- Lsat_1_v5_gn_3_114940
- Lsat_1_v5_gn_1_56760
- Lsat_1_v5_gn_1_10461
- Lsat_1_v5_gn_6_34661
- Lsat_1_v5_gn_3_72700
- Lsat_1_v5_gn_1_78600
- Lsat_1_v5_gn_8_79700
- Lsat_1_v5_gn_9_34801
- Lsat_1_v5_gn_5_149341
- Lsat_1_v5_gn_3_48441
- Lsat_1_v5_gn_2_102040
- Lsat_1_v5_gn_3_113201
